# Fructose and mannose metabolism - Myotis yumanensis (Yuma myotis)
KEGG pathway myum00051
Organism: Myotis yumanensis (Yuma myotis) (Eukaryotes > Animals > Mammals > Chiroptera)
Genes are placed on KEGG's reference pathway by orthology. The organism may not use every step.
Class: Metabolism > Carbohydrate metabolism

GDP-Man biosynthesis, Man => GDP-Man (module M01015, complete in this genome):
(1) D-Mannose => D-Mannose 6-phosphate. ATP + D-Mannose <=> ADP + D-Mannose 6-phosphate (R01326, EC 2.7.1.1). Catalysed by hexokinase: HK3 (139010530), HK2 (139020036), HKDC1 (139021977), HK1 (139021978).
(2) D-Mannose 6-phosphate <=> D-Mannose 1-phosphate (R01818, EC 5.4.2.8). Catalysed by phosphomannomutase: PMM1 (139007609), PMM2 (139009069).
(3) D-Mannose 1-phosphate => GDP-mannose. GTP + D-Mannose 1-phosphate <=> Diphosphate + GDP-mannose (R00885, EC 2.7.7.13). Catalysed by mannose-1-phosphate guanylyltransferase: GMPPB (138992464), GMPPA (139015043).

GDP-L-Fuc biosynthesis, GDP-Man => GDP-L-Fuc (module M01016, complete in this genome):
(1) GDP-mannose => GDP-4-dehydro-6-deoxy-D-mannose. GDP-mannose <=> GDP-4-dehydro-6-deoxy-D-mannose + H2O (R00888, EC 4.2.1.47). Catalysed by GDPmannose 4,6-dehydratase: GMDS (139001986).
(2) GDP-4-dehydro-6-deoxy-D-mannose => GDP-L-fucose. GDP-L-fucose + NADP+ <=> GDP-4-dehydro-6-deoxy-D-mannose + NADPH + H+ (R05692, EC 1.1.1.271). Catalysed by GDP-L-fucose synthase: GFUS (138993312).

Further reactions:
  D-Fructose 6-phosphate <=> D-Mannose 6-phosphate. D-Mannose 6-phosphate <=> D-Fructose 6-phosphate (R00772, EC 5.3.1.8). Catalysed by mannose-6-phosphate isomerase: MPI (139020498).
  D-Fructose => D-Fructose 6-phosphate. ATP + D-Fructose <=> ADP + D-Fructose 6-phosphate (R00760, EC 2.7.1.1). Catalysed by hexokinase: HK3, HK2, HKDC1, HK1.
  D-Fructose 6-phosphate => D-Fructose 1,6-bisphosphate. ATP + D-Fructose 6-phosphate <=> ADP + D-Fructose 1,6-bisphosphate (R00756, EC 2.7.1.11). Catalysed by 6-phosphofructokinase 1: PFKP (138992409), PFKL (139004233), PFKM (139007186).
  D-Fructose 1,6-bisphosphate => D-Fructose 6-phosphate. D-Fructose 1,6-bisphosphate + H2O <=> D-Fructose 6-phosphate + Orthophosphate (R00762, EC 3.1.3.11). Catalysed by fructose-1,6-bisphosphatase I: FBP2 (138998801), FBP1 (138998815).
  D-Fructose 1,6-bisphosphate <=> D-Glyceraldehyde 3-phosphate. D-Fructose 1,6-bisphosphate <=> Glycerone phosphate + D-Glyceraldehyde 3-phosphate (R01068, EC 4.1.2.13). Catalysed by fructose-bisphosphate aldolase, class I: ALDOC (138994036), ALDOA (139009291), ALDOB (139020941).
  D-Glyceraldehyde 3-phosphate <=> Glycerone phosphate (R01015, EC 5.3.1.1). Catalysed by triosephosphate isomerase (TIM): 139005024, TPI1 (139007387).
  beta-D-Fructose 2,6-bisphosphate => D-Fructose 6-phosphate. beta-D-Fructose 2,6-bisphosphate + H2O <=> D-Fructose 6-phosphate + Orthophosphate (R00763, EC 3.1.3.46). Catalysed by 6-phosphofructo-2-kinase / fructose-2,6-biphosphatase 3: PFKFB3 (138992650); fructose-2,6-bisphosphatase: TIGAR (139006832); 6-phosphofructo-2-kinase / fructose-2,6-biphosphatase 2: PFKFB2 (138996304); 6-phosphofructo-2-kinase / fructose-2,6-biphosphatase 4: PFKFB4 (138992419).
  D-Fructose => D-Fructose 1-phosphate. ATP + D-Fructose <=> ADP + D-Fructose 1-phosphate (R00866, EC 2.7.1.3). Catalysed by ketohexokinase: KHK (139019759).
  D-Fructose 1-phosphate <=> Glycerone phosphate + D-Glyceraldehyde (R02568, EC 4.1.2.13). Catalysed by fructose-bisphosphate aldolase, class I: ALDOC, ALDOA, ALDOB.
  D-Glyceraldehyde => D-Glyceraldehyde 3-phosphate. ATP + D-Glyceraldehyde <=> ADP + D-Glyceraldehyde 3-phosphate (R01059, EC 2.7.1.28). Catalysed by triose/dihydroxyacetone kinase / FAD-AMP lyase (cyclizing): TKFC (139018619).
  beta-D-Fructose 2,6-bisphosphate => beta-D-Fructose 6-phosphate. beta-D-Fructose 2,6-bisphosphate + H2O <=> beta-D-Fructose 6-phosphate + Orthophosphate (R02731, EC 3.1.3.46). Catalysed by 6-phosphofructo-2-kinase / fructose-2,6-biphosphatase 3: PFKFB3; fructose-2,6-bisphosphatase: TIGAR.
  D-Sorbitol <=> D-Fructose. D-Sorbitol + NAD+ <=> D-Fructose + NADH + H+ (R00875, EC 1.1.1.14). Catalysed by L-iditol 2-dehydrogenase: SORD (139015948).
  D-Sorbitol <=> alpha-D-Glucose. D-Sorbitol + NADP+ <=> alpha-D-Glucose + NADPH + H+ (R01787, EC 1.1.1.21). Catalysed by aldehyde reductase: AKR1B1 (139016211), AKR1B10 (139016212).
  L-Fucose 1-phosphate <=> GDP-L-fucose. GTP + L-Fucose 1-phosphate <=> Diphosphate + GDP-L-fucose (R01951, EC 2.7.7.30). Catalysed by fucose-1-phosphate guanylyltransferase: FPGT (139003474).
  L-Fuconate => 2-Dehydro-3-deoxy-L-fuconate. L-Fuconate <=> 2-Dehydro-3-deoxy-L-fuconate + H2O (R03688, EC 4.2.1.68). Catalysed by L-fuconate dehydratase: ENOSF1 (139013985).
  alpha-L-Fucopyranose <=> beta-L-Fucopyranose (R10764, EC 5.1.3.29). Catalysed by L-fucose mutarotase: FUOM (139021413).

Modules complete in this genome:
  GDP-L-Fuc biosynthesis, GDP-Man => GDP-L-Fuc (M01016)
  GDP-Man biosynthesis, Man => GDP-Man (M01015)
  GDP-Man biosynthesis, Fru-6P => GDP-Man (M01000)
